Organism: Dioscorea rotundata
Source: DrotundataCyc enzyme list, placed on PMN pathways by enzyme name (computationally predicted pathway/genome database)

Steps:
1. L-aspartate + ATP => L-aspartyl-4-phosphate + ADP (EC 2.7.2.4)
   enzyme: aspartate kinase, encoded by DRNTG_05049, DRNTG_05213, DRNTG_05214, DRNTG_05215, DRNTG_05464, DRNTG_29762, DRNTG_30496
2. L-aspartyl-4-phosphate + NADPH + H+ <=> L-aspartate 4-semialdehyde + phosphate + NADP+ (EC 1.2.1.11)
   enzyme: aspartate-semialdehyde dehydrogenase, encoded by DRNTG_04794
3. L-aspartate 4-semialdehyde + NAD(P)H + H+ => L-homoserine + NAD(P)+ (EC 1.1.1.3)
   enzyme: homoserine dehydrogenase, encoded by DRNTG_15865, DRNTG_05049, DRNTG_05213, DRNTG_05214, DRNTG_05215
4. L-homoserine + ATP => H+ + O-phospho-L-homoserine + ADP (EC 2.7.1.39)
   enzyme: homoserine kinase, encoded by DRNTG_14902
5. L-cysteine + O-phospho-L-homoserine => L-cystathionine + phosphate (EC 2.5.1.48)
   no enzyme is linked to this step in the database
6. L-cystathionine => 2-aminoprop-2-enoate + L-homocysteine (EC 4.4.1.8)
   no enzyme is linked to this step in the database
7. 2-aminoprop-2-enoate => 2-iminopropanoate (spontaneous)
8. 2-iminopropanoate + H2O => pyruvate + ammonium (EC 3.5.99.10; spontaneous)
   enzyme: 2-iminopropanoate deaminase, encoded by DRNTG_33054, DRNTG_20108, DRNTG_20110, DRNTG_05007, DRNTG_07227
9. 5-methyltetrahydropteroyl tri-L-glutamate + L-homocysteine => tetrahydropteroyl tri-L-glutamate + L-methionine (EC 2.1.1.14)
   enzyme: cobalamin-independent homocysteine transmethylase, encoded by DRNTG_34699, DRNTG_35270, DRNTG_35271, DRNTG_35272, DRNTG_35331, DRNTG_35332, DRNTG_23944, DRNTG_23945, DRNTG_23946, DRNTG_01805, DRNTG_21341, DRNTG_21993, DRNTG_21995
   follows step 6
10. pyruvate + L-aspartate 4-semialdehyde => (2S,4S)-4-hydroxy-2,3,4,5-tetrahydrodipicolinate + H2O + H+ (EC 4.3.3.7)
   enzyme: 4-hydroxy-tetrahydrodipicolinate synthase, encoded by DRNTG_15317, DRNTG_15318, DRNTG_30686
   follows step 2
11. (2S,4S)-4-hydroxy-2,3,4,5-tetrahydrodipicolinate + NAD(P)H + H+ => (S)-2,3,4,5-tetrahydrodipicolinate + NAD(P)+ + H2O (EC 1.17.1.8)
   enzyme: 4-hydroxy-tetrahydrodipicolinate reductase, encoded by DRNTG_33184, DRNTG_24684
12. (S)-2,3,4,5-tetrahydrodipicolinate + L-glutamate + H2O + H+ <=> L,L-diaminopimelate + 2-oxoglutarate (EC 2.6.1.83)
   enzyme: L,L-diaminopimelate aminotransferase, encoded by DRNTG_24982, DRNTG_22387, DRNTG_22388
13. L,L-diaminopimelate => meso-diaminopimelate (EC 5.1.1.7)
   enzyme: diaminopimelate epimerase, encoded by DRNTG_21687
14. meso-diaminopimelate + H+ => L-lysine + CO2 (EC 4.1.1.20)
   enzyme: diaminopimelate decarboxylase, encoded by DRNTG_12221
15. O-phospho-L-homoserine + H2O => phosphate + L-threonine (EC 4.2.3.1)
   enzyme: threonine synthase, encoded by DRNTG_11569
   follows step 4

Genes (39): DRNTG_05049, DRNTG_05213, DRNTG_05214, DRNTG_05215, DRNTG_05464, DRNTG_29762, DRNTG_30496, DRNTG_04794, DRNTG_15865, DRNTG_14902, DRNTG_33054, DRNTG_20108, DRNTG_20110, DRNTG_05007, DRNTG_07227, DRNTG_34699, DRNTG_35270, DRNTG_35271, DRNTG_35272, DRNTG_35331, DRNTG_35332, DRNTG_23944, DRNTG_23945, DRNTG_23946, DRNTG_01805, DRNTG_21341, DRNTG_21993, DRNTG_21995, DRNTG_15317, DRNTG_15318, DRNTG_30686, DRNTG_33184, DRNTG_24684, DRNTG_24982, DRNTG_22387, DRNTG_22388, DRNTG_21687, DRNTG_12221, DRNTG_11569

This is the pathway superpathway of L-lysine, L-threonine and L-methionine biosynthesis II

Identifier: PWY-724
Pathway class: Amino Acid Biosynthesis
Sub-pathways: L-lysine biosynthesis VI; L-homoserine biosynthesis; L-methionine biosynthesis II (plants); L-threonine biosynthesis
Evidence in the reference record: computational

Summary (from the reference record of this pathway):
Summary from MetaCyc: Unlike the microbial aspartate superpathway where O-succinyl-homoserine is the intermediate for methionine biosynthesis from homoserine whereas O-phospho-homoserine is the intermediate for threonine biosynthesis (see superpathway of L-lysine, L-threonine and L-methionine biosynthesis I), plants utilize O-phospho-homoserine for the synthesis of both methionine and threonine. Thus in the plant aspartate superpathway O-phospho-homoserine is the branching point for methione and threonine biosynthesis, whereas in the microbial super pathway homoserine is the branching point.
